# O-Antigen nucleotide sugar biosynthesis - Phenylobacterium sp. NIBR 498073
KEGG pathway phey00541
Organism: Phenylobacterium sp. NIBR 498073 (Prokaryotes > Bacteria > Alphaproteobacteria > Phenylobacterium)
The steps and any description are KEGG's general ones. This genome's genes are matched to them by orthology.
Only part of this genome's gene assignments is listed here.
Class: Metabolism > Glycan biosynthesis and metabolism

[dTDP-L-Rha biosynthesis, Glc-1P => dTDP-L-Rha (module M00793, complete in this genome)]
Step 1: D-Glucose 1-phosphate => dTDP-glucose. dTTP + D-Glucose 1-phosphate <=> Diphosphate + dTDP-glucose (R02328, EC 2.7.7.24). Catalysed by glucose-1-phosphate thymidylyltransferase: rfbA (O4N75_16325).
Step 2: dTDP-glucose => dTDP-4-oxo-6-deoxy-D-glucose. dTDP-glucose <=> dTDP-4-oxo-6-deoxy-D-glucose + H2O (R06513, EC 4.2.1.46). Catalysed by dTDP-glucose 4,6-dehydratase: rfbB (O4N75_16335).
Step 3: dTDP-4-oxo-6-deoxy-D-glucose <=> dTDP-4-dehydro-beta-L-rhamnose (R06514, EC 5.1.3.13). Catalysed by dTDP-4-dehydrorhamnose 3,5-epimerase: rfbC (O4N75_02010), rfbC (O4N75_05060), rfbC (O4N75_18865).
Step 4: dTDP-4-dehydro-beta-L-rhamnose => dTDP-L-rhamnose. dTDP-L-rhamnose + NADP+ <=> dTDP-4-dehydro-beta-L-rhamnose + NADPH + H+ (R02777, EC 1.1.1.133). Catalysed by dTDP-4-dehydrorhamnose reductase: rfbD (O4N75_16330).

[ADP-LDmanHep biosynthesis, sedoheptulose-7P => ADP-LDmanHep (module M00064, partly present)]
Step 1: Sedoheptulose 7-phosphate => D-glycero-beta-D-manno-Heptose 7-phosphate. Reaction R05645.
Step 2: D-glycero-beta-D-manno-Heptose 7-phosphate => D-glycero-beta-D-manno-Heptose 1,7-bisphosphate. ATP + D-glycero-beta-D-manno-Heptose 7-phosphate <=> ADP + D-glycero-beta-D-manno-Heptose 1,7-bisphosphate (R05646, EC 2.7.1.167). Catalysed by D-beta-D-heptose 7-phosphate kinase / D-beta-D-heptose 1-phosphate adenosyltransferase: rfaE2 (O4N75_12300).
Step 3: D-glycero-beta-D-manno-Heptose 1,7-bisphosphate => D-glycero-beta-D-manno-Heptose 1-phosphate. D-glycero-beta-D-manno-Heptose 1,7-bisphosphate + H2O <=> D-glycero-beta-D-manno-Heptose 1-phosphate + Orthophosphate (R05647, EC 3.1.3.82). Catalysed by D-glycero-D-manno-heptose 1,7-bisphosphate phosphatase: O4N75_01915.
Step 4: D-glycero-beta-D-manno-Heptose 1-phosphate => ADP-D-glycero-beta-D-manno-heptose. ATP + D-glycero-beta-D-manno-Heptose 1-phosphate <=> Diphosphate + ADP-D-glycero-beta-D-manno-heptose (R05644, EC 2.7.7.70). Catalysed by D-beta-D-heptose 7-phosphate kinase / D-beta-D-heptose 1-phosphate adenosyltransferase: rfaE2.
Step 5: ADP-D-glycero-beta-D-manno-heptose <=> ADP-L-glycero-beta-D-manno-heptose (R05176, EC 5.1.3.20). Catalysed by ADP-L-glycero-D-manno-heptose 6-epimerase: rfaD (O4N75_12295).

[CMP-KDO biosynthesis, ribulose-5P => CMP-KDO (module M00063, partly present)]
Step 1: D-Ribulose 5-phosphate <=> D-Arabinose 5-phosphate. Reaction R01530.
Step 2: D-Arabinose 5-phosphate => 3-Deoxy-D-manno-octulosonate 8-phosphate. 3-Deoxy-D-manno-octulosonate 8-phosphate + Orthophosphate <=> Phosphoenolpyruvate + D-Arabinose 5-phosphate + H2O (R03254, EC 2.5.1.55). Catalysed by 2-dehydro-3-deoxyphosphooctonate aldolase (KDO 8-P synthase): kdsA (O4N75_12305).
Step 3: 3-Deoxy-D-manno-octulosonate 8-phosphate => 3-Deoxy-D-manno-octulosonate. Reaction R03350.
Step 4: 3-Deoxy-D-manno-octulosonate => CMP-3-deoxy-D-manno-octulosonate. CTP + 3-Deoxy-D-manno-octulosonate <=> Diphosphate + CMP-3-deoxy-D-manno-octulosonate (R03351, EC 2.7.7.38). Catalysed by 3-deoxy-manno-octulosonate cytidylyltransferase (CMP-KDO synthetase): O4N75_19920.

[CDP-Abe biosynthesis, Glc-1P => CDP-Abe (module M01030, partly present)]
Step 1: D-Glucose 1-phosphate <=> CDP-glucose. CTP + D-Glucose 1-phosphate <=> Diphosphate + CDP-glucose (R00956, EC 2.7.7.33). Catalysed by glucose-1-phosphate cytidylyltransferase: rfbF (O4N75_18880).
Step 2: CDP-glucose => CDP-4-dehydro-6-deoxy-D-glucose. CDP-glucose <=> CDP-4-dehydro-6-deoxy-D-glucose + H2O (R02426, EC 4.2.1.45). Catalysed by CDP-glucose 4,6-dehydratase: rfbG (O4N75_18875).
Step 3: CDP-4-dehydro-6-deoxy-D-glucose => CDP-4-dehydro-3,6-dideoxy-D-glucose. Reaction R03391 or R03392.
Step 4: CDP-4-dehydro-3,6-dideoxy-D-glucose => CDP-abequose. Reaction R08711.

[Further reactions]
  UDP-N-acetyl-alpha-D-glucosamine => UDP-2-acetamido-2,6-dideoxy-beta-L-arabino-hexos-4-ulose. UDP-N-acetyl-alpha-D-glucosamine <=> UDP-2-acetamido-2,6-dideoxy-beta-L-arabino-hexos-4-ulose + H2O (R09697, EC 4.2.1.115). Catalysed by UDP-N-acetylglucosamine 4,6-dehydratase: pseB (O4N75_01620).
  D-glycero-alpha-D-manno-Heptose 1,7-bisphosphate => D-glycero-alpha-D-manno-Heptose 1-phosphate. D-glycero-alpha-D-manno-Heptose 1,7-bisphosphate + H2O <=> D-glycero-alpha-D-manno-Heptose 1-phosphate + Orthophosphate (R09771, EC 3.1.3.83). Catalysed by D-glycero-D-manno-heptose 1,7-bisphosphate phosphatase: O4N75_01915.
  N-Acetyl-alpha-D-glucosamine 1-phosphate => UDP-N-acetyl-alpha-D-glucosamine. UTP + N-Acetyl-alpha-D-glucosamine 1-phosphate <=> Diphosphate + UDP-N-acetyl-alpha-D-glucosamine (R00416, EC 2.7.7.23). Catalysed by bifunctional UDP-N-acetylglucosamine pyrophosphorylase / glucosamine-1-phosphate N-acetyltransferase: glmU (O4N75_10280).

[Modules complete in this genome]
  dTDP-L-Rha biosynthesis, Glc-1P => dTDP-L-Rha (M00793)
